Protein modification > glycosylation > N-linked glycosylation > dolichol-phosphate-linked oligosaccharide precursor assembly > alpha-1,2-mannosyltransferase (ALG11)
Beta vulgaris subsp. vulgaris, MapMan bin assignment (MapMan store resource 534)

Identifier: 18.1.1.4.5
Parent bin: Protein modification > glycosylation > N-linked glycosylation > dolichol-phosphate-linked oligosaccharide precursor assembly

Genes assigned to this bin (2):
- bv2_023540_zsgh
- bv_022100_xndz
